GMP biosynthesis in Marinobacter adhaerens HP15

Class: Purine metabolism. Proteins placed by automatic annotation (unreviewed entries).

Sub-pathway: GMP from XMP (L-Gln route)
Step 1 of 1: GMP synthase (glutamine-hydrolyzing) (EC 6.3.5.2). Genes: guaA (HP15_2050, E4PRA5)
  XMP + L-glutamine + ATP + H2O = GMP + L-glutamate + AMP + diphosphate + 2 H(+) [RHEA:11680]
